Finegoldia magna WGS1513

Carbohydrate-active enzymes of this genome, by CAZy family (locus or protein name [GenBank protein]).
Taxonomy ID: 1260
Lineage: cellular organisms; Bacteria; Bacillati; Bacillota; Tissierellia; Tissierellales; Peptoniphilaceae; Finegoldia
Glycoside Hydrolases (GH) in 10 proteins; GlycosylTransferases (GT) in 19 proteins; Carbohydrate Esterases (CE) in 1 proteins; Carbohydrate-Binding Modules (CBM) in 4 proteins

GH13 (1): ACF3OI_05505 [XID14778.1]
GH23 (1): ACF3OI_05805 [XID14833.1]
GH25 (2): ACF3OI_01160 [XID15718.1]; ACF3OI_05635 [XID16415.1]
GH73 (3): ACF3OI_04055 [XID16229.1]; ACF3OI_10270 [XID16582.1]; ACF3OI_09725 [XID16476.1]
GH77 (1): ACF3OI_06860 (MalQ) [XID15020.1]
GT2 (2): ACF3OI_05210 [XID14723.1]; ACF3OI_00410 [XID15574.1]
GT4 (7): ACF3OI_02730 [XID16000.1]; ACF3OI_09470 (fragment) [XID15482.1]; ACF3OI_02740 [XID16002.1]; ACF3OI_09465 (fragment) [XID15481.1]; ACF3OI_07460 [XID15123.1]; ACF3OI_07300 [XID15093.1]; ACF3OI_04940 [XID16371.1]
GT5 (1): ACF3OI_02275 (GlgA) [XID15919.1]
GT28 (1): ACF3OI_04205 (fragment) [XID16410.1]
GT35 (2): ACF3OI_02280 [XID15920.1]; ACF3OI_00180 [XID15531.1]
GT51 (1): ACF3OI_02630 [XID15981.1]
GT119 (3): ACF3OI_03605 (RodA) [XID16153.1]; ACF3OI_02310 [XID15926.1]; ACF3OI_04215 [XID16256.1]
GT121 (1): ACF3OI_05180 [XID14717.1]
GT133 (1): ACF3OI_05440 [XID14765.1]
CE4 (1): ACF3OI_01530 [XID15783.1]
CBM48+GH13 (2): ACF3OI_02285 (PulA) [XID15921.1]; ACF3OI_02260 (GlgB) [XID15916.1]
CBM50 (2): ACF3OI_01080 [XID15702.1]; ACF3OI_03440 [XID16125.1]